AGORA2 Dorea longicatena ERR1204063: Cholesterol metabolism
Organism: Dorea longicatena ERR1204063
4 reactions and 4 genes.

1. Dimethylallyltranstransferase, EC 2.5.1.1
   Dimethylallyl diphosphate + Isopentenyl diphosphate → Geranyl diphosphate + Diphosphate  (cytosol)
   Genes: unknown genes and ERR1204063.contigs.RAST.CDS.2339

2. Geranyltranstransferase, EC 2.5.1.10
   Geranyl diphosphate + Isopentenyl diphosphate → Farnesyl diphosphate + Diphosphate  (cytosol)
   Genes: unknown genes and ERR1204063.contigs.RAST.CDS.2339

3. Farnesyltranstransferase, EC 2.5.1.29
   Farnesyl diphosphate + Isopentenyl diphosphate → 2-trans,6-trans,10-trans-geranylgeranyl diphosphate(3-) + Diphosphate  (cytosol)
   Genes: ERR1204063.contigs.RAST.CDS.2418 or ERR1204063.contigs.RAST.CDS.2419

4. Farnesyltranstransferase (Trans, Trans, Cis-Geranylgeranyl Diphosphate-Generating), EC 2.5.1.-
   Farnesyl diphosphate + Isopentenyl diphosphate → Diphosphate + trans,trans,cis-Geranylgeranyl diphosphate  (cytosol)
   Genes: ERR1204063.contigs.RAST.CDS.1441

Genes: ERR1204063.contigs.RAST.CDS.2339, ERR1204063.contigs.RAST.CDS.2418, ERR1204063.contigs.RAST.CDS.2419, ERR1204063.contigs.RAST.CDS.1441